Metabolism and regulation (part 2 of 3)

Organism: Triticum spelta subsp. spelta
Source: Plant Reactome R-TSP-2744345; GO: metabolic process (GO:0008152)

Inferred computationally, by protein orthology, from the curated rice pathway; names of forms and residue numbers follow that pathway's proteins.

Genes, continued: TraesTSP3D01G392700, TraesTSP3D01G395300, TraesTSP3D01G399500, TraesTSP3D01G414700, TraesTSP3D01G415000, TraesTSP3D01G415100, TraesTSP3D01G417300, TraesTSP3D01G417400, TraesTSP3D01G417500, TraesTSP3D01G431200, TraesTSP3D01G453800, TraesTSP3D01G469600, TraesTSP3D01G469700, TraesTSP3D01G470900, TraesTSP3D01G472800, TraesTSP3D01G473300, TraesTSP3D01G478000, TraesTSP3D01G492200, TraesTSP3D01G499400, TraesTSP3D01G512400, TraesTSP3D01G517600, TraesTSP3D01G526700, TraesTSP3D01G528200, TraesTSP3D01G530400, TraesTSP3D01G548800, TraesTSP3D01G548900, TraesTSP3D01G555900, TraesTSP3D01G561000, TraesTSP3D01G561300, TraesTSP3D01G561800, TraesTSP3D01G567300, TraesTSP3D01G567600, TraesTSP3D01G571300, TraesTSP3D01G573500, TraesTSP3D01G577700, TraesTSP3D01G578800, TraesTSP3D01G580000, TraesTSP3D01G590100, TraesTSP3D01G595800, TraesTSP4A01G001300, TraesTSP4A01G001800, TraesTSP4A01G002800, TraesTSP4A01G004100, TraesTSP4A01G007500, TraesTSP4A01G007800, TraesTSP4A01G007900, TraesTSP4A01G009400, TraesTSP4A01G015100, TraesTSP4A01G017900, TraesTSP4A01G019700, TraesTSP4A01G021100, TraesTSP4A01G021500, TraesTSP4A01G025700, TraesTSP4A01G039400, TraesTSP4A01G040700, TraesTSP4A01G044100, TraesTSP4A01G045300, TraesTSP4A01G048800, TraesTSP4A01G065000, TraesTSP4A01G067200, TraesTSP4A01G070400, TraesTSP4A01G070700, TraesTSP4A01G075100, TraesTSP4A01G081400, TraesTSP4A01G084000, TraesTSP4A01G087100, TraesTSP4A01G087200, TraesTSP4A01G092600, TraesTSP4A01G093100, TraesTSP4A01G093400, TraesTSP4A01G094900, TraesTSP4A01G096800, TraesTSP4A01G098100, TraesTSP4A01G103000, TraesTSP4A01G103100, TraesTSP4A01G104400, TraesTSP4A01G108600, TraesTSP4A01G108700, TraesTSP4A01G110200, TraesTSP4A01G110400, TraesTSP4A01G110500, TraesTSP4A01G113400, TraesTSP4A01G115000, TraesTSP4A01G119900, TraesTSP4A01G124000, TraesTSP4A01G124300, TraesTSP4A01G129900, TraesTSP4A01G130800, TraesTSP4A01G133100, TraesTSP4A01G135000, TraesTSP4A01G141300, TraesTSP4A01G141400, TraesTSP4A01G144200, TraesTSP4A01G146600, TraesTSP4A01G153800, TraesTSP4A01G156300, TraesTSP4A01G156400, TraesTSP4A01G170900, TraesTSP4A01G174200, TraesTSP4A01G174400, TraesTSP4A01G187000, TraesTSP4A01G189900, TraesTSP4A01G190000, TraesTSP4A01G190600, TraesTSP4A01G194400, TraesTSP4A01G195100, TraesTSP4A01G195700, TraesTSP4A01G207700, TraesTSP4A01G211000, TraesTSP4A01G211100, TraesTSP4A01G212900, TraesTSP4A01G213800, TraesTSP4A01G225100, TraesTSP4A01G239200, TraesTSP4A01G244000, TraesTSP4A01G247000, TraesTSP4A01G247800, TraesTSP4A01G254700, TraesTSP4A01G256600, TraesTSP4A01G257900, TraesTSP4A01G260100, TraesTSP4A01G262100, TraesTSP4A01G267100, TraesTSP4A01G268300, TraesTSP4A01G275700, TraesTSP4A01G278300, TraesTSP4A01G278500, TraesTSP4A01G278600, TraesTSP4A01G280200, TraesTSP4A01G282300, TraesTSP4A01G282500, TraesTSP4A01G284400, TraesTSP4A01G297300, TraesTSP4A01G305900, TraesTSP4A01G306000, TraesTSP4A01G321300, TraesTSP4A01G321400, TraesTSP4A01G328900, TraesTSP4A01G329000, TraesTSP4A01G342100, TraesTSP4A01G343600, TraesTSP4A01G355100, TraesTSP4A01G359100, TraesTSP4A01G373900, TraesTSP4A01G381300, TraesTSP4A01G390100, TraesTSP4A01G397500, TraesTSP4A01G400900, TraesTSP4A01G404000, TraesTSP4A01G418700, TraesTSP4A01G419700, TraesTSP4A01G419800, TraesTSP4A01G420000, TraesTSP4A01G420100, TraesTSP4A01G420200, TraesTSP4A01G420400, TraesTSP4A01G431600, TraesTSP4A01G431900, TraesTSP4A01G432000, TraesTSP4A01G435500, TraesTSP4A01G435700, TraesTSP4A01G443500, TraesTSP4A01G445200, TraesTSP4A01G446500, TraesTSP4A01G458700, TraesTSP4A01G460000, TraesTSP4A01G462900, TraesTSP4A01G463000, TraesTSP4A01G463100, TraesTSP4A01G463400, TraesTSP4A01G463500, TraesTSP4A01G463600, TraesTSP4A01G476400, TraesTSP4A01G480500, TraesTSP4A01G490600, TraesTSP4A01G491700, TraesTSP4A01G494600, TraesTSP4A01G496700, TraesTSP4A01G503500, TraesTSP4A01G504700, TraesTSP4A01G505100, TraesTSP4A01G522500, TraesTSP4A01G528800, TraesTSP4A01G532500, TraesTSP4B01G004200, TraesTSP4B01G005300, TraesTSP4B01G005400, TraesTSP4B01G005500, TraesTSP4B01G005600, TraesTSP4B01G020300, TraesTSP4B01G020700, TraesTSP4B01G029000, TraesTSP4B01G043200, TraesTSP4B01G045300, TraesTSP4B01G045500, TraesTSP4B01G047700, TraesTSP4B01G048600, TraesTSP4B01G048800, TraesTSP4B01G048900, TraesTSP4B01G052600, TraesTSP4B01G059800, TraesTSP4B01G061100, TraesTSP4B01G066000, TraesTSP4B01G068500, TraesTSP4B01G071200, TraesTSP4B01G072900, TraesTSP4B01G074300, TraesTSP4B01G075200, TraesTSP4B01G081300, TraesTSP4B01G082900, TraesTSP4B01G085300, TraesTSP4B01G090700, TraesTSP4B01G105700, TraesTSP4B01G110300, TraesTSP4B01G112100, TraesTSP4B01G112200, TraesTSP4B01G113700, TraesTSP4B01G114600, TraesTSP4B01G122600, TraesTSP4B01G137100, TraesTSP4B01G137900, TraesTSP4B01G138500, TraesTSP4B01G142500, TraesTSP4B01G143500, TraesTSP4B01G143600, TraesTSP4B01G147600, TraesTSP4B01G152700, TraesTSP4B01G158200, TraesTSP4B01G165800, TraesTSP4B01G167200, TraesTSP4B01G175800, TraesTSP4B01G179800, TraesTSP4B01G180000, TraesTSP4B01G180600, TraesTSP4B01G183500, TraesTSP4B01G187300, TraesTSP4B01G189000, TraesTSP4B01G191900, TraesTSP4B01G192700, TraesTSP4B01G198800, TraesTSP4B01G199500, TraesTSP4B01G203100, TraesTSP4B01G208400, TraesTSP4B01G210000, TraesTSP4B01G212600, TraesTSP4B01G212700, TraesTSP4B01G212900, TraesTSP4B01G214300, TraesTSP4B01G214400, TraesTSP4B01G219200, TraesTSP4B01G220400, TraesTSP4B01G220500, TraesTSP4B01G225600, TraesTSP4B01G226800, TraesTSP4B01G228800, TraesTSP4B01G229700, TraesTSP4B01G230000, TraesTSP4B01G230500, TraesTSP4B01G236200, TraesTSP4B01G239200, TraesTSP4B01G241600, TraesTSP4B01G246700, TraesTSP4B01G248500, TraesTSP4B01G248600, TraesTSP4B01G251800, TraesTSP4B01G251900, TraesTSP4B01G252100, TraesTSP4B01G256000, TraesTSP4B01G256300, TraesTSP4B01G259000, TraesTSP4B01G274700, TraesTSP4B01G280600, TraesTSP4B01G281800, TraesTSP4B01G283600, TraesTSP4B01G284700, TraesTSP4B01G297200, TraesTSP4B01G301500, TraesTSP4B01G302000, TraesTSP4B01G303700, TraesTSP4B01G305600, TraesTSP4B01G308300, TraesTSP4B01G315200, TraesTSP4B01G316700, TraesTSP4B01G317100, TraesTSP4B01G321400, TraesTSP4B01G322600, TraesTSP4B01G323600, TraesTSP4B01G326200, TraesTSP4B01G330000, TraesTSP4B01G338800, TraesTSP4B01G340300, TraesTSP4B01G344400, TraesTSP4B01G345400, TraesTSP4B01G345500, TraesTSP4B01G349900, TraesTSP4B01G351700, TraesTSP4B01G351800, TraesTSP4B01G354400, TraesTSP4B01G356800, TraesTSP4B01G362900, TraesTSP4B01G373400, TraesTSP4B01G377700, TraesTSP4B01G378200, TraesTSP4B01G379300, TraesTSP4B01G380100, TraesTSP4B01G380700, TraesTSP4B01G384800, TraesTSP4B01G385800, TraesTSP4B01G386200, TraesTSP4B01G388900, TraesTSP4B01G390700, TraesTSP4B01G391100, TraesTSP4B01G401600, TraesTSP4B01G405900, TraesTSP4B01G413900, TraesTSP4B01G414000, TraesTSP4B01G418300, TraesTSP4B01G420500, TraesTSP4B01G421800, TraesTSP4B01G423000, TraesTSP4B01G430300, TraesTSP4D01G004100, TraesTSP4D01G004200, TraesTSP4D01G017600, TraesTSP4D01G017700, TraesTSP4D01G025500, TraesTSP4D01G040600, TraesTSP4D01G042700, TraesTSP4D01G042900, TraesTSP4D01G048600, TraesTSP4D01G049500, TraesTSP4D01G049600, TraesTSP4D01G049800, TraesTSP4D01G053000, TraesTSP4D01G059900, TraesTSP4D01G061100, TraesTSP4D01G064900, TraesTSP4D01G067100, TraesTSP4D01G069700, TraesTSP4D01G071300, TraesTSP4D01G072800, TraesTSP4D01G079200, TraesTSP4D01G080200, TraesTSP4D01G081000, TraesTSP4D01G083500, TraesTSP4D01G088100, TraesTSP4D01G101800, TraesTSP4D01G108700, TraesTSP4D01G108900, TraesTSP4D01G110500, TraesTSP4D01G111300, TraesTSP4D01G119500, TraesTSP4D01G126200, TraesTSP4D01G131500, TraesTSP4D01G132100, TraesTSP4D01G132700, TraesTSP4D01G136500, TraesTSP4D01G137200, TraesTSP4D01G137300, TraesTSP4D01G141100, TraesTSP4D01G160100, TraesTSP4D01G161000, TraesTSP4D01G166000, TraesTSP4D01G173100, TraesTSP4D01G182100, TraesTSP4D01G182500, TraesTSP4D01G182600, TraesTSP4D01G184500, TraesTSP4D01G188100, TraesTSP4D01G189900, TraesTSP4D01G192600, TraesTSP4D01G193600, TraesTSP4D01G198500, TraesTSP4D01G199400, TraesTSP4D01G199500, TraesTSP4D01G203100, TraesTSP4D01G208200, TraesTSP4D01G209700, TraesTSP4D01G212500, TraesTSP4D01G212700, TraesTSP4D01G212800, TraesTSP4D01G214500, TraesTSP4D01G214600, TraesTSP4D01G219300, TraesTSP4D01G220600, TraesTSP4D01G220700, TraesTSP4D01G225500, TraesTSP4D01G226600, TraesTSP4D01G228700, TraesTSP4D01G229600, TraesTSP4D01G229900, TraesTSP4D01G230300, TraesTSP4D01G235600, TraesTSP4D01G235700, TraesTSP4D01G238700, TraesTSP4D01G241500, TraesTSP4D01G246900, TraesTSP4D01G248300, TraesTSP4D01G248400, TraesTSP4D01G251400, TraesTSP4D01G251600, TraesTSP4D01G254400, TraesTSP4D01G254600, TraesTSP4D01G257000, TraesTSP4D01G274400, TraesTSP4D01G279500, TraesTSP4D01G280400, TraesTSP4D01G281800, TraesTSP4D01G282900, TraesTSP4D01G294500, TraesTSP4D01G299700, TraesTSP4D01G300000, TraesTSP4D01G302100, TraesTSP4D01G303700, TraesTSP4D01G306400, TraesTSP4D01G312700, TraesTSP4D01G314400, TraesTSP4D01G314500, TraesTSP4D01G314800, TraesTSP4D01G318100, TraesTSP4D01G319600, TraesTSP4D01G320600, TraesTSP4D01G323100, TraesTSP4D01G326200, TraesTSP4D01G333600, TraesTSP4D01G335100, TraesTSP4D01G339500, TraesTSP4D01G341300, TraesTSP4D01G341400, TraesTSP4D01G341500, TraesTSP4D01G346300, TraesTSP4D01G347600, TraesTSP4D01G347700, TraesTSP4D01G349800, TraesTSP4D01G351000, TraesTSP4D01G358000, TraesTSP4D01G369500, TraesTSP4D01G369800, TraesTSP4D01G370100, TraesTSP4D01G370800, TraesTSP4D01G371500, TraesTSP4D01G372000, TraesTSP4D01G376000, TraesTSP4D01G376600, TraesTSP4D01G376900, TraesTSP4D01G379700, TraesTSP4D01G381800, TraesTSP4D01G381900, TraesTSP4D01G382600, TraesTSP4D01G389800, TraesTSP4D01G394100, TraesTSP4D01G396100, TraesTSP4D01G401000, TraesTSP4D01G401400, TraesTSP4D01G404100, TraesTSP4D01G404400, TraesTSP4D01G407400, TraesTSP4D01G408500, TraesTSP4D01G410100, TraesTSP4D01G410200, TraesTSP4D01G412300, TraesTSP4D01G413100, TraesTSP5A01G000700, TraesTSP5A01G000800, TraesTSP5A01G001100, TraesTSP5A01G002900, TraesTSP5A01G003000, TraesTSP5A01G003100, TraesTSP5A01G003900, TraesTSP5A01G004000, TraesTSP5A01G004400, TraesTSP5A01G004800, TraesTSP5A01G006200, TraesTSP5A01G011100, TraesTSP5A01G023400, TraesTSP5A01G023600, TraesTSP5A01G023900, TraesTSP5A01G026200, TraesTSP5A01G026600, TraesTSP5A01G029800, TraesTSP5A01G033300, TraesTSP5A01G033800, TraesTSP5A01G040500, TraesTSP5A01G042800, TraesTSP5A01G054600, TraesTSP5A01G056900, TraesTSP5A01G057300, TraesTSP5A01G058100, TraesTSP5A01G061700, TraesTSP5A01G063800, TraesTSP5A01G064300, TraesTSP5A01G065300, TraesTSP5A01G075500, TraesTSP5A01G096700, TraesTSP5A01G098800, TraesTSP5A01G099600, TraesTSP5A01G105000, TraesTSP5A01G105300, TraesTSP5A01G106900, TraesTSP5A01G107600, TraesTSP5A01G108400, TraesTSP5A01G118100, TraesTSP5A01G123800, TraesTSP5A01G124400, TraesTSP5A01G127400, TraesTSP5A01G138300, TraesTSP5A01G139700, TraesTSP5A01G139900, TraesTSP5A01G140000, TraesTSP5A01G141000, TraesTSP5A01G145300, TraesTSP5A01G145900, TraesTSP5A01G149300, TraesTSP5A01G149700, TraesTSP5A01G152000, TraesTSP5A01G164800, TraesTSP5A01G165000, TraesTSP5A01G166400, TraesTSP5A01G175800, TraesTSP5A01G176200, TraesTSP5A01G180000, TraesTSP5A01G180100, TraesTSP5A01G181100, TraesTSP5A01G187500, TraesTSP5A01G188100, TraesTSP5A01G188900, TraesTSP5A01G193800, TraesTSP5A01G196800, TraesTSP5A01G202300, TraesTSP5A01G202400, TraesTSP5A01G202500, TraesTSP5A01G205600, TraesTSP5A01G206500, TraesTSP5A01G206600, TraesTSP5A01G208200, TraesTSP5A01G213100, TraesTSP5A01G214400, TraesTSP5A01G215200, TraesTSP5A01G215800, TraesTSP5A01G222800, TraesTSP5A01G223600, TraesTSP5A01G224800, TraesTSP5A01G233500, TraesTSP5A01G235900, TraesTSP5A01G236200, TraesTSP5A01G236300, TraesTSP5A01G236400, TraesTSP5A01G243500, TraesTSP5A01G244400, TraesTSP5A01G245000, TraesTSP5A01G245100, TraesTSP5A01G246300, TraesTSP5A01G249400, TraesTSP5A01G250000, TraesTSP5A01G257500, TraesTSP5A01G259000, TraesTSP5A01G260600, TraesTSP5A01G263300, TraesTSP5A01G264700, TraesTSP5A01G278200, TraesTSP5A01G279000, TraesTSP5A01G279900, TraesTSP5A01G280700, TraesTSP5A01G283000, TraesTSP5A01G284400, TraesTSP5A01G294400, TraesTSP5A01G295100, TraesTSP5A01G298100, TraesTSP5A01G298200, TraesTSP5A01G299000, TraesTSP5A01G299100, TraesTSP5A01G305600, TraesTSP5A01G313800, TraesTSP5A01G321100, TraesTSP5A01G321900, TraesTSP5A01G322000, TraesTSP5A01G322200, TraesTSP5A01G322300, TraesTSP5A01G331000, TraesTSP5A01G335200, TraesTSP5A01G337100, TraesTSP5A01G337800, TraesTSP5A01G341800, TraesTSP5A01G347600, TraesTSP5A01G354200, TraesTSP5A01G371900, TraesTSP5A01G372500, TraesTSP5A01G373500, TraesTSP5A01G374400, TraesTSP5A01G386400, TraesTSP5A01G389000, TraesTSP5A01G392900, TraesTSP5A01G394300, TraesTSP5A01G398300, TraesTSP5A01G403200, TraesTSP5A01G403600, TraesTSP5A01G410700, TraesTSP5A01G415500, TraesTSP5A01G418800, TraesTSP5A01G434900, TraesTSP5A01G435500, TraesTSP5A01G435600, TraesTSP5A01G435700, TraesTSP5A01G437800, TraesTSP5A01G438500, TraesTSP5A01G442000, TraesTSP5A01G446200, TraesTSP5A01G449400, TraesTSP5A01G449500, TraesTSP5A01G449600, TraesTSP5A01G449700, TraesTSP5A01G449800, TraesTSP5A01G450100, TraesTSP5A01G458800, TraesTSP5A01G463500, TraesTSP5A01G463600, TraesTSP5A01G463900, TraesTSP5A01G464000, TraesTSP5A01G464200, TraesTSP5A01G465900, TraesTSP5A01G478800, TraesTSP5A01G479500, TraesTSP5A01G484000, TraesTSP5A01G490400, TraesTSP5A01G498100, TraesTSP5A01G501800, TraesTSP5A01G513000, TraesTSP5A01G513700, TraesTSP5A01G520500, TraesTSP5A01G522700, TraesTSP5A01G524100, TraesTSP5A01G524200, TraesTSP5A01G524300, TraesTSP5A01G528400, TraesTSP5A01G530100, TraesTSP5A01G530200, TraesTSP5A01G532200, TraesTSP5A01G533500, TraesTSP5A01G538300, TraesTSP5A01G550200, TraesTSP5A01G551400, TraesTSP5A01G551900, TraesTSP5A01G553800, TraesTSP5A01G554300, TraesTSP5A01G557600, TraesTSP5A01G558600, TraesTSP5A01G561000, TraesTSP5A01G562900, TraesTSP5A01G563000, TraesTSP5A01G563700, TraesTSP5A01G570600, TraesTSP5A01G580600, TraesTSP5A01G580800, TraesTSP5A01G584200, TraesTSP5A01G586100, TraesTSP5A01G587100, TraesTSP5A01G589500, TraesTSP5A01G589900, TraesTSP5B01G001800, TraesTSP5B01G002400, TraesTSP5B01G006100, TraesTSP5B01G007200, TraesTSP5B01G019900, TraesTSP5B01G023600, TraesTSP5B01G023900, TraesTSP5B01G031900, TraesTSP5B01G032700, TraesTSP5B01G032800, TraesTSP5B01G036900, TraesTSP5B01G040700, TraesTSP5B01G040800, TraesTSP5B01G041500, TraesTSP5B01G044700, TraesTSP5B01G060400, TraesTSP5B01G061700, TraesTSP5B01G064000, TraesTSP5B01G064600, TraesTSP5B01G066500, TraesTSP5B01G070000, TraesTSP5B01G071100, TraesTSP5B01G071900, TraesTSP5B01G073300, TraesTSP5B01G083300, TraesTSP5B01G105300, TraesTSP5B01G108100, TraesTSP5B01G109000, TraesTSP5B01G113500, TraesTSP5B01G113900, TraesTSP5B01G115100, TraesTSP5B01G115500, TraesTSP5B01G115900, TraesTSP5B01G120000, TraesTSP5B01G127100, TraesTSP5B01G127700, TraesTSP5B01G131300, TraesTSP5B01G140900, TraesTSP5B01G143100, TraesTSP5B01G144900, TraesTSP5B01G145900, TraesTSP5B01G146000, TraesTSP5B01G147200, TraesTSP5B01G147700, TraesTSP5B01G149500, TraesTSP5B01G149900, TraesTSP5B01G153700, TraesTSP5B01G167100, TraesTSP5B01G167300, TraesTSP5B01G168800, TraesTSP5B01G177500, TraesTSP5B01G177700, TraesTSP5B01G181400, TraesTSP5B01G181500, TraesTSP5B01G181600, TraesTSP5B01G182600, TraesTSP5B01G189100, TraesTSP5B01G190500, TraesTSP5B01G191600, TraesTSP5B01G197500, TraesTSP5B01G200600, TraesTSP5B01G205900, TraesTSP5B01G206000, TraesTSP5B01G206100, TraesTSP5B01G210400, TraesTSP5B01G211200, TraesTSP5B01G211400, TraesTSP5B01G213800, TraesTSP5B01G219200, TraesTSP5B01G220800, TraesTSP5B01G222200, TraesTSP5B01G222900, TraesTSP5B01G229200, TraesTSP5B01G230100, TraesTSP5B01G231200, TraesTSP5B01G241200, TraesTSP5B01G243300, TraesTSP5B01G243600, TraesTSP5B01G243800, TraesTSP5B01G243900, TraesTSP5B01G250800, TraesTSP5B01G251800, TraesTSP5B01G252300, TraesTSP5B01G252400, TraesTSP5B01G253400, TraesTSP5B01G255600, TraesTSP5B01G256700, TraesTSP5B01G257300, TraesTSP5B01G264100, TraesTSP5B01G265300, TraesTSP5B01G267500, TraesTSP5B01G272700, TraesTSP5B01G272900, TraesTSP5B01G287400, TraesTSP5B01G288600, TraesTSP5B01G289400, TraesTSP5B01G292300, TraesTSP5B01G294300, TraesTSP5B01G296200, TraesTSP5B01G305700, TraesTSP5B01G306300, TraesTSP5B01G309700, TraesTSP5B01G309800, TraesTSP5B01G310000, TraesTSP5B01G310700, TraesTSP5B01G310800, TraesTSP5B01G317000, TraesTSP5B01G324500, TraesTSP5B01G324700, TraesTSP5B01G332300, TraesTSP5B01G333000, TraesTSP5B01G333100, TraesTSP5B01G333200, TraesTSP5B01G333300, TraesTSP5B01G336900, TraesTSP5B01G342600, TraesTSP5B01G345600, TraesTSP5B01G347900, TraesTSP5B01G352100, TraesTSP5B01G358900, TraesTSP5B01G359100, TraesTSP5B01G364500, TraesTSP5B01G387900, TraesTSP5B01G388400, TraesTSP5B01G389400, TraesTSP5B01G390900, TraesTSP5B01G403500, TraesTSP5B01G406600, TraesTSP5B01G410500, TraesTSP5B01G411500, TraesTSP5B01G416500, TraesTSP5B01G421700, TraesTSP5B01G422200, TraesTSP5B01G431300, TraesTSP5B01G436200, TraesTSP5B01G440300, TraesTSP5B01G455300, TraesTSP5B01G455400, TraesTSP5B01G456600, TraesTSP5B01G457400, TraesTSP5B01G461100, TraesTSP5B01G465400, TraesTSP5B01G468400, TraesTSP5B01G468500, TraesTSP5B01G468700, TraesTSP5B01G468900, TraesTSP5B01G486200, TraesTSP5B01G486300, TraesTSP5B01G486400, TraesTSP5B01G486900, TraesTSP5B01G487000, TraesTSP5B01G491000, TraesTSP5B01G506600, TraesTSP5B01G507200, TraesTSP5B01G511300, TraesTSP5B01G511400, TraesTSP5B01G512100, TraesTSP5B01G518900, TraesTSP5B01G528200, TraesTSP5B01G533400, TraesTSP5B01G544200, TraesTSP5B01G545000, TraesTSP5B01G547200, TraesTSP5B01G556400, TraesTSP5B01G563100, TraesTSP5B01G563300, TraesTSP5B01G578000, TraesTSP5B01G582500, TraesTSP5B01G587000, TraesTSP5B01G600100, TraesTSP5B01G610400, TraesTSP5B01G610500, TraesTSP5B01G624400, TraesTSP5B01G624500, TraesTSP5D01G002600, TraesTSP5D01G003200, TraesTSP5D01G003500, TraesTSP5D01G003600, TraesTSP5D01G007000, TraesTSP5D01G007200, TraesTSP5D01G007300, TraesTSP5D01G011600, TraesTSP5D01G011700, TraesTSP5D01G011900, TraesTSP5D01G014200, TraesTSP5D01G031700, TraesTSP5D01G031900, TraesTSP5D01G036000, TraesTSP5D01G036300, TraesTSP5D01G037700, TraesTSP5D01G040300, TraesTSP5D01G044500, TraesTSP5D01G044800, TraesTSP5D01G047300, TraesTSP5D01G050300, TraesTSP5D01G051400, TraesTSP5D01G052400, TraesTSP5D01G068500, TraesTSP5D01G070900, TraesTSP5D01G071800, TraesTSP5D01G072400, TraesTSP5D01G075700, TraesTSP5D01G077500, TraesTSP5D01G077900, TraesTSP5D01G079400, TraesTSP5D01G090900, TraesTSP5D01G112700, TraesTSP5D01G115100, TraesTSP5D01G115900, TraesTSP5D01G121400, TraesTSP5D01G121700, TraesTSP5D01G123600, TraesTSP5D01G124000, TraesTSP5D01G124200, TraesTSP5D01G135200, TraesTSP5D01G137200, TraesTSP5D01G139400, TraesTSP5D01G142600, TraesTSP5D01G150900, TraesTSP5D01G152100, TraesTSP5D01G153200, TraesTSP5D01G153300, TraesTSP5D01G153800, TraesTSP5D01G156100, TraesTSP5D01G164000, TraesTSP5D01G167500, TraesTSP5D01G167800, TraesTSP5D01G169200, TraesTSP5D01G174200, TraesTSP5D01G174400, TraesTSP5D01G176000, TraesTSP5D01G184700, TraesTSP5D01G184900, TraesTSP5D01G188900, TraesTSP5D01G189000, TraesTSP5D01G189100, TraesTSP5D01G190100, TraesTSP5D01G195400, TraesTSP5D01G196900, TraesTSP5D01G197900, TraesTSP5D01G204600, TraesTSP5D01G207700, TraesTSP5D01G213100, TraesTSP5D01G213200, TraesTSP5D01G213300, TraesTSP5D01G217400, TraesTSP5D01G218200, TraesTSP5D01G218300, TraesTSP5D01G219900, TraesTSP5D01G225800, TraesTSP5D01G227400, TraesTSP5D01G228800, TraesTSP5D01G229400, TraesTSP5D01G235800, TraesTSP5D01G236600, TraesTSP5D01G240100, TraesTSP5D01G249200, TraesTSP5D01G251300, TraesTSP5D01G251700, TraesTSP5D01G251800, TraesTSP5D01G251900, TraesTSP5D01G254200, TraesTSP5D01G259800, TraesTSP5D01G260300, TraesTSP5D01G260400, TraesTSP5D01G261800, TraesTSP5D01G263100, TraesTSP5D01G264400, TraesTSP5D01G265000, TraesTSP5D01G272200, TraesTSP5D01G273500, TraesTSP5D01G275400, TraesTSP5D01G280500, TraesTSP5D01G280800, TraesTSP5D01G294100, TraesTSP5D01G295000, TraesTSP5D01G295600, TraesTSP5D01G296500, TraesTSP5D01G298900, TraesTSP5D01G300100, TraesTSP5D01G310400, TraesTSP5D01G311000, TraesTSP5D01G313800, TraesTSP5D01G314600, TraesTSP5D01G314800, TraesTSP5D01G315600, TraesTSP5D01G315700, TraesTSP5D01G321900, TraesTSP5D01G329200, TraesTSP5D01G329400, TraesTSP5D01G329500, TraesTSP5D01G337100, TraesTSP5D01G338000, TraesTSP5D01G338100, TraesTSP5D01G338200, TraesTSP5D01G338300, TraesTSP5D01G346000, TraesTSP5D01G349600, TraesTSP5D01G352900, TraesTSP5D01G357800, TraesTSP5D01G364400, TraesTSP5D01G369800, TraesTSP5D01G391100, TraesTSP5D01G391700, TraesTSP5D01G391800, TraesTSP5D01G392800, TraesTSP5D01G394900, TraesTSP5D01G408300, TraesTSP5D01G415900, TraesTSP5D01G417000, TraesTSP5D01G421300, TraesTSP5D01G425600, TraesTSP5D01G425900, TraesTSP5D01G434100, TraesTSP5D01G438800, TraesTSP5D01G442400, TraesTSP5D01G457600, TraesTSP5D01G458000, TraesTSP5D01G458200, TraesTSP5D01G459500, TraesTSP5D01G460200, TraesTSP5D01G464600, TraesTSP5D01G469000, TraesTSP5D01G472600, TraesTSP5D01G472800, TraesTSP5D01G472900, TraesTSP5D01G473000, TraesTSP5D01G473200, TraesTSP5D01G487400, TraesTSP5D01G487500, TraesTSP5D01G487600, TraesTSP5D01G487900, TraesTSP5D01G488100, TraesTSP5D01G488200, TraesTSP5D01G490100, TraesTSP5D01G503000, TraesTSP5D01G503400, TraesTSP5D01G508700, TraesTSP5D01G517200, TraesTSP5D01G524400, TraesTSP5D01G527200, TraesTSP5D01G529600, TraesTSP5D01G529700, TraesTSP5D01G529800, TraesTSP5D01G542100, TraesTSP5D01G543000, TraesTSP5D01G546000, TraesTSP5D01G553800, TraesTSP5D01G556900, TraesTSP5D01G559900, TraesTSP5D01G571900, TraesTSP5D01G572000, TraesTSP5D01G575100, TraesTSP5D01G578700, TraesTSP5D01G590600, TraesTSP5D01G594300, TraesTSP6A01G000600, TraesTSP6A01G002500, TraesTSP6A01G006500, TraesTSP6A01G013100, TraesTSP6A01G013200, TraesTSP6A01G013300, TraesTSP6A01G013400, TraesTSP6A01G014400, TraesTSP6A01G018600, TraesTSP6A01G019800, TraesTSP6A01G025600, TraesTSP6A01G025700, TraesTSP6A01G025800, TraesTSP6A01G032100, TraesTSP6A01G039100, TraesTSP6A01G043200, TraesTSP6A01G064300, TraesTSP6A01G064500, TraesTSP6A01G064700, TraesTSP6A01G083700, TraesTSP6A01G090300, TraesTSP6A01G094100, TraesTSP6A01G097800, TraesTSP6A01G112700, TraesTSP6A01G112800, TraesTSP6A01G113400, TraesTSP6A01G114300, TraesTSP6A01G116300, TraesTSP6A01G117800, TraesTSP6A01G119900, TraesTSP6A01G120000, TraesTSP6A01G123900, TraesTSP6A01G124000, TraesTSP6A01G128800, TraesTSP6A01G129400, TraesTSP6A01G129600, TraesTSP6A01G130800, TraesTSP6A01G131600, TraesTSP6A01G133400, TraesTSP6A01G133800, TraesTSP6A01G136800, TraesTSP6A01G137000, TraesTSP6A01G139100, TraesTSP6A01G140000, TraesTSP6A01G141600, TraesTSP6A01G144300, TraesTSP6A01G146100, TraesTSP6A01G148500, TraesTSP6A01G150000, TraesTSP6A01G156300, TraesTSP6A01G159500, TraesTSP6A01G162800, TraesTSP6A01G163500, TraesTSP6A01G174300, TraesTSP6A01G175900, TraesTSP6A01G177700, TraesTSP6A01G185000, TraesTSP6A01G187700, TraesTSP6A01G191500, TraesTSP6A01G192000, TraesTSP6A01G193800, TraesTSP6A01G196100, TraesTSP6A01G197200, TraesTSP6A01G202200, TraesTSP6A01G202300, TraesTSP6A01G202400, TraesTSP6A01G205500, TraesTSP6A01G212300, TraesTSP6A01G212400, TraesTSP6A01G212600, TraesTSP6A01G212700, TraesTSP6A01G212800, TraesTSP6A01G217200, TraesTSP6A01G220900, TraesTSP6A01G221000, TraesTSP6A01G223100, TraesTSP6A01G224100, TraesTSP6A01G224500, TraesTSP6A01G226800, TraesTSP6A01G228200, TraesTSP6A01G228300, TraesTSP6A01G230900, TraesTSP6A01G239100, TraesTSP6A01G241900, TraesTSP6A01G242900, TraesTSP6A01G244500, TraesTSP6A01G247800, TraesTSP6A01G248400, TraesTSP6A01G250900, TraesTSP6A01G251300, TraesTSP6A01G252500, TraesTSP6A01G253200, TraesTSP6A01G254600, TraesTSP6A01G256100, TraesTSP6A01G259200, TraesTSP6A01G260700, TraesTSP6A01G261500, TraesTSP6A01G261600, TraesTSP6A01G262200, TraesTSP6A01G262700, TraesTSP6A01G267900, TraesTSP6A01G269800, TraesTSP6A01G269900, TraesTSP6A01G279700, TraesTSP6A01G281000, TraesTSP6A01G287100, TraesTSP6A01G289500, TraesTSP6A01G289600, TraesTSP6A01G290400, TraesTSP6A01G290600, TraesTSP6A01G294100, TraesTSP6A01G297300, TraesTSP6A01G299900, TraesTSP6A01G300000, TraesTSP6A01G302400, TraesTSP6A01G302900, TraesTSP6A01G309200, TraesTSP6A01G314500, TraesTSP6A01G318100, TraesTSP6A01G321000, TraesTSP6A01G321500, TraesTSP6A01G329100, TraesTSP6A01G331300, TraesTSP6A01G337500, TraesTSP6A01G339900, TraesTSP6A01G348100, TraesTSP6A01G351500, TraesTSP6A01G359100, TraesTSP6A01G361700, TraesTSP6A01G374500, TraesTSP6A01G381200, TraesTSP6A01G383100, TraesTSP6A01G388900, TraesTSP6A01G395100, TraesTSP6A01G404400, TraesTSP6A01G412700, TraesTSP6A01G413300, TraesTSP6B01G004700, TraesTSP6B01G009000, TraesTSP6B01G015300, TraesTSP6B01G016500, TraesTSP6B01G022600, TraesTSP6B01G025000, TraesTSP6B01G030100, TraesTSP6B01G030300, TraesTSP6B01G030400, TraesTSP6B01G030500, TraesTSP6B01G040100, TraesTSP6B01G051900, TraesTSP6B01G084300, TraesTSP6B01G090700, TraesTSP6B01G093600, TraesTSP6B01G093700, TraesTSP6B01G101600, TraesTSP6B01G102900, TraesTSP6B01G104700, TraesTSP6B01G111900, TraesTSP6B01G114000, TraesTSP6B01G118200, TraesTSP6B01G121500, TraesTSP6B01G130200, TraesTSP6B01G133700, TraesTSP6B01G140200, TraesTSP6B01G155300, TraesTSP6B01G160800, TraesTSP6B01G164600, TraesTSP6B01G167800, TraesTSP6B01G182900, TraesTSP6B01G183000, TraesTSP6B01G183300, TraesTSP6B01G184100, TraesTSP6B01G186300, TraesTSP6B01G188100, TraesTSP6B01G190300, TraesTSP6B01G190400, TraesTSP6B01G191000, TraesTSP6B01G194500, TraesTSP6B01G194700, TraesTSP6B01G194800, TraesTSP6B01G199100, TraesTSP6B01G199700, TraesTSP6B01G200000, TraesTSP6B01G201500, TraesTSP6B01G202200, TraesTSP6B01G203600, TraesTSP6B01G203700, TraesTSP6B01G207600, TraesTSP6B01G209800, TraesTSP6B01G211100, TraesTSP6B01G213900, TraesTSP6B01G216500, TraesTSP6B01G227100, TraesTSP6B01G227300, TraesTSP6B01G232700, TraesTSP6B01G236700, TraesTSP6B01G237200, TraesTSP6B01G243700, TraesTSP6B01G249200, TraesTSP6B01G254500, TraesTSP6B01G258200, TraesTSP6B01G262600, TraesTSP6B01G264100, TraesTSP6B01G266300, TraesTSP6B01G267300, TraesTSP6B01G268800, TraesTSP6B01G276000, TraesTSP6B01G278600, TraesTSP6B01G278700, TraesTSP6B01G278800, TraesTSP6B01G281000, TraesTSP6B01G281100, TraesTSP6B01G281200, TraesTSP6B01G281400, TraesTSP6B01G286500, TraesTSP6B01G290000, TraesTSP6B01G290100, TraesTSP6B01G292100, TraesTSP6B01G292900, TraesTSP6B01G293300, TraesTSP6B01G295800, TraesTSP6B01G297200, TraesTSP6B01G297300, TraesTSP6B01G299700, TraesTSP6B01G310500, TraesTSP6B01G311500, TraesTSP6B01G312800, TraesTSP6B01G316100, TraesTSP6B01G316700, TraesTSP6B01G319000, TraesTSP6B01G319300, TraesTSP6B01G320500, TraesTSP6B01G321700, TraesTSP6B01G323200, TraesTSP6B01G324600, TraesTSP6B01G328700, TraesTSP6B01G330800, TraesTSP6B01G331200, TraesTSP6B01G331800, TraesTSP6B01G332300, TraesTSP6B01G332400, TraesTSP6B01G332500, TraesTSP6B01G333000, TraesTSP6B01G338700, TraesTSP6B01G340900, TraesTSP6B01G341200, TraesTSP6B01G352400, TraesTSP6B01G358500, TraesTSP6B01G361600, TraesTSP6B01G361700, TraesTSP6B01G362800, TraesTSP6B01G363100, TraesTSP6B01G367300, TraesTSP6B01G371000, TraesTSP6B01G373100, TraesTSP6B01G373200, TraesTSP6B01G376200, TraesTSP6B01G376700, TraesTSP6B01G382900, TraesTSP6B01G389300, TraesTSP6B01G392800, TraesTSP6B01G398700, TraesTSP6B01G399300, TraesTSP6B01G406600, TraesTSP6B01G408700, TraesTSP6B01G415600, TraesTSP6B01G417300, TraesTSP6B01G425900, TraesTSP6B01G431800, TraesTSP6B01G444000, TraesTSP6B01G447000, TraesTSP6B01G460200, TraesTSP6B01G462100, TraesTSP6B01G472200, TraesTSP6B01G473900, TraesTSP6B01G479400, TraesTSP6B01G486700, TraesTSP6B01G507200, TraesTSP6B01G507700, TraesTSP6D01G000700, TraesTSP6D01G004000, TraesTSP6D01G008000, TraesTSP6D01G011500, TraesTSP6D01G014900, TraesTSP6D01G016600, TraesTSP6D01G021700, TraesTSP6D01G024300, TraesTSP6D01G028200, TraesTSP6D01G028300, TraesTSP6D01G028400, TraesTSP6D01G028500, TraesTSP6D01G034600, TraesTSP6D01G044600, TraesTSP6D01G073400, TraesTSP6D01G078200, TraesTSP6D01G081900, TraesTSP6D01G088500, TraesTSP6D01G096900, TraesTSP6D01G105300, TraesTSP6D01G112400, TraesTSP6D01G116400, TraesTSP6D01G120300, TraesTSP6D01G135100, TraesTSP6D01G135200, TraesTSP6D01G136900, TraesTSP6D01G137700, TraesTSP6D01G140000, TraesTSP6D01G141000, TraesTSP6D01G143700, TraesTSP6D01G143800, TraesTSP6D01G143900, TraesTSP6D01G144500, TraesTSP6D01G148900, TraesTSP6D01G149100, TraesTSP6D01G149200, TraesTSP6D01G153300, TraesTSP6D01G153900, TraesTSP6D01G154100, TraesTSP6D01G154900, TraesTSP6D01G156000, TraesTSP6D01G156200, TraesTSP6D01G156600, TraesTSP6D01G156700, TraesTSP6D01G159700, TraesTSP6D01G159800, TraesTSP6D01G160300, TraesTSP6D01G162400, TraesTSP6D01G164000, TraesTSP6D01G169400, TraesTSP6D01G171300, TraesTSP6D01G177000, TraesTSP6D01G177200, TraesTSP6D01G180300, TraesTSP6D01G183800, TraesTSP6D01G187800, TraesTSP6D01G191000, TraesTSP6D01G194100, TraesTSP6D01G199300, TraesTSP6D01G200700, TraesTSP6D01G204800, TraesTSP6D01G208100, TraesTSP6D01G208400, TraesTSP6D01G210000, TraesTSP6D01G212200, TraesTSP6D01G214500, TraesTSP6D01G216000, TraesTSP6D01G222900, TraesTSP6D01G226100, TraesTSP6D01G226300, TraesTSP6D01G226400, TraesTSP6D01G229300, TraesTSP6D01G229400, TraesTSP6D01G229600, TraesTSP6D01G233800, TraesTSP6D01G237400, TraesTSP6D01G237500, TraesTSP6D01G237600, TraesTSP6D01G239300, TraesTSP6D01G240300, TraesTSP6D01G240800, TraesTSP6D01G243300, TraesTSP6D01G244500, TraesTSP6D01G244600, TraesTSP6D01G247000, TraesTSP6D01G254500, TraesTSP6D01G257000, TraesTSP6D01G258000, TraesTSP6D01G259400, TraesTSP6D01G262400, TraesTSP6D01G263000, TraesTSP6D01G265200, TraesTSP6D01G265400, TraesTSP6D01G266600, TraesTSP6D01G267300, TraesTSP6D01G268800, TraesTSP6D01G270300, TraesTSP6D01G273400, TraesTSP6D01G275200, TraesTSP6D01G275800, TraesTSP6D01G275900, TraesTSP6D01G276500, TraesTSP6D01G276600, TraesTSP6D01G277800, TraesTSP6D01G283000, TraesTSP6D01G285100, TraesTSP6D01G287500, TraesTSP6D01G296500, TraesTSP6D01G302500, TraesTSP6D01G305100, TraesTSP6D01G305200, TraesTSP6D01G306000, TraesTSP6D01G306300, TraesTSP6D01G309900, TraesTSP6D01G312800, TraesTSP6D01G315100, TraesTSP6D01G317600, TraesTSP6D01G318100, TraesTSP6D01G324900, TraesTSP6D01G329900, TraesTSP6D01G330000, TraesTSP6D01G334200, TraesTSP6D01G339300, TraesTSP6D01G339800, TraesTSP6D01G344900, TraesTSP6D01G345000, TraesTSP6D01G346500, TraesTSP6D01G349500, TraesTSP6D01G355800, TraesTSP6D01G357500, TraesTSP6D01G367600, TraesTSP6D01G371800, TraesTSP6D01G380300, TraesTSP6D01G383100, TraesTSP6D01G396000